Tricarboxylic acid cycle in Caldilinea aerophila DSM 14535 = NBRC 104270

Class: Carbohydrate metabolism. Proteins placed by automatic annotation (unreviewed entries).

Sub-pathway: (S)-malate from fumarate
Step 1 of 1: fumarate hydratase (EC 4.2.1.2). Genes: fumC (CLDAP_04390, I0HZP1)
  (S)-malate = fumarate + H2O [RHEA:12460]

Sub-pathway: isocitrate from oxaloacetate
Step 1 of 2: citrate synthase (unknown stereospecificity) (EC 2.3.3.16); citrate (Si)-synthase (EC 2.3.3.1). Genes: gltA (CLDAP_12250, I0I1X7)
  oxaloacetate + acetyl-CoA + H2O = citrate + CoA + H(+) [RHEA:16845]
Step 2 of 2: aconitate hydratase (EC 4.2.1.3). Genes: acoN (CLDAP_39780, I0I9T0)
  citrate = D-threo-isocitrate [RHEA:10336]

Sub-pathway: succinate from succinyl-CoA (ligase route)
Step 1 of 1: succinate--CoA ligase (ADP-forming) (EC 6.2.1.5); succinate--CoA ligase (GDP-forming) (EC 6.2.1.4). Genes: sucC (CLDAP_18010, I0I3K3), sucD (CLDAP_18020, I0I3K4)
  succinate + ATP + CoA = succinyl-CoA + ADP + phosphate [RHEA:17661]
  GTP + succinate + CoA = succinyl-CoA + GDP + phosphate [RHEA:22120]
